Pathway: Motor proteins - Pogonomyrmex barbatus (red harvester ant)
KEGG pathway pbar04814
Organism: Pogonomyrmex barbatus (red harvester ant) (Eukaryotes > Animals > Insects > Hymenoptera)
Genes are placed on KEGG's reference pathway by orthology. The organism may not use every step.
Class: Cellular Processes > Cell motility

## Genes
Dhc64C (105424104): dynein heavy chain, cytoplasmic isoform X1 [K10413]
sw (105423724): cytoplasmic dynein 1 intermediate chain-like isoform X1 [K10415]
Dlic (105429511): cytoplasmic dynein 1 light intermediate chain 2 isoform X1 [K10416]
105428582: cytoplasmic dynein 2 light intermediate chain 1 [K10417]
105434352: dynein light chain 2, cytoplasmic [K10418]
robl (105431393): dynein light chain roadblock-type 2 [K10419]
Dlc90F (105424463): dynein light chain Tctex-type [K10420]
Dhc1 (105427052): LOW QUALITY PROTEIN: dynein heavy chain 5, axonemal-like [K10408]
Dnah3 (105427174): LOW QUALITY PROTEIN: dynein heavy chain 3, axonemal [K10408]
Dhc93AB (105427969): LOW QUALITY PROTEIN: dynein beta chain, ciliary-like [K10408]
Dhc98D (105428861): dynein heavy chain 10, axonemal [K10408]
105429726: dynein heavy chain 7, axonemal-like [K10408]
105430542: LOW QUALITY PROTEIN: dynein beta chain, ciliary-like [K10408]
kl-2 (105432518): dynein heavy chain 2, axonemal [K10408]
kl-3 (105432521): LOW QUALITY PROTEIN: dynein heavy chain 8, axonemal [K10408]
105434250: LOW QUALITY PROTEIN: dynein heavy chain 7, axonemal-like [K10408]
105422003: dynein intermediate chain 2, ciliary [K10409]
105422945: dynein intermediate chain 3, ciliary isoform X1 [K11143]
105430657: uncharacterized protein LOC105430657 isoform X1 [K11143]
105425068: LOW QUALITY PROTEIN: WD repeat-containing protein 63-like [K24722]
105428783: WD repeat-containing protein 63-like [K24722]
Dnali1 (105431640): LOW QUALITY PROTEIN: 33 kDa inner dynein arm light chain, axonemal [K10410]
105421973: dynein light chain 1, axonemal-like [K10411]
105425686: LOW QUALITY PROTEIN: dynein light chain 1, axonemal [K10411]
105426945: dynein light chain 4, axonemal-like [K10412]
105426947: dynein light chain 4, axonemal-like [K10412]
DCTN1-p150 (105432452): dynactin subunit 1 isoform X1 [K04648]
DCTN2-p50 (105431846): LOW QUALITY PROTEIN: probable dynactin subunit 2 [K10424]
105423232: uncharacterized protein LOC105423232 isoform X1 [K10425]
DCTN4-p62 (105425371): LOW QUALITY PROTEIN: dynactin subunit 4-like [K10426]
105426218: dynactin subunit 5 [K10427]
DCTN6-p27 (105425789): dynactin subunit 6 [K10428]
Arp1 (105428251): actin-related protein 1 [K16575]
Arp10 (105422525): actin-related protein 10 [K16576]
cpa (105431810): F-actin-capping protein subunit alpha [K10364]
cpb (105428071): F-actin-capping protein subunit beta isoform X1 [K10365]
105431580: bicaudal D-related protein homolog [K16756]
hook (105429908): protein Hook homolog 3 [K16536]
105425161: tubulin alpha-1 chain-like [K07374]
105427294: tubulin alpha-2/alpha-4 chain-like isoform X1 [K07374]
105428491: tubulin alpha-1 chain [K07374]
105428809: tubulin alpha-1 chain-like [K07374]
105432447: tubulin alpha chain-like isoform X1 [K07374]
105427400: tubulin beta-1 chain [K07375]
105427401: tubulin beta chain-like [K07375]
105427404: tubulin beta chain-like [K07375]
105430634: LOW QUALITY PROTEIN: tubulin beta chain-like [K07375]
105431486: tubulin gamma-2 chain-like [K10389]
105430205: tubulin delta chain-like isoform X1 [K10390]
105433179: tubulin epsilon chain-like [K10391]
Khc (105430323): kinesin heavy chain isoform X1 [K10396; EC 5.6.1.3]
Klc (105425754): kinesin light chain isoform X1 [K10407]
Klp64D (105427607): kinesin-like protein KIF3A [K10394]
Klp68D (105422763): kinesin-like protein KIF3B [K20196]
Kap3 (105430417): LOW QUALITY PROTEIN: kinesin-associated protein 3 [K25388]
105423943: LOW QUALITY PROTEIN: osmotic avoidance abnormal protein 3-like [K20198]
unc-104 (105433460): LOW QUALITY PROTEIN: kinesin-like protein unc-104 [K10392]
105424386: kinesin-like protein KIF13B isoform X1 [K17914]
105427563: LOW QUALITY PROTEIN: bromodomain-containing protein 4-like [K17914]
neb (105423625): LOW QUALITY PROTEIN: kinesin-like protein KIF14 [K17915]
105425873: uncharacterized protein LOC105425873 [K17916]
Klp98A (105428548): kinesin-like protein KIF16B isoform X1 [K17916]
Klp3A (105431226): chromosome-associated kinesin KIF4A isoform X1 [K10395]
Klp31E (105433650): kinesin-like protein KIF21A isoform X1 [K24185]
105423239: kinesin-like protein KLP2 [K10398]
105429527: bipolar kinesin KRP-130-like [K10398]
105422612: kinesin-like protein KIF20B [K10402]
105429185: LOW QUALITY PROTEIN: kinesin-like protein KIF20A [K10402]
105426123: LOW QUALITY PROTEIN: kinesin-like protein KIF23 [K17387]
105426535: kinesin-like protein KIF18A [K10401]
105426112: kinesin-like protein KIF19 isoform X1 [K26157]
105433146: kinesin-like protein KIF9 [K10397]
105432315: kinesin-like protein CG14535 [K10404]
105434115: kinesin-like protein KIF12 [K10399]
Klp10A (105425828): kinesin-like protein KIF2A isoform X1 [K10393]
105426266: protein claret segregational [K10405; EC 5.6.1.4]
105422123: unconventional myosin-Ie-like isoform X1 [K10356]
Myo31DF (105426671): myosin-IA [K10356]
105428185: LOW QUALITY PROTEIN: unconventional myosin-XIX-like [K10356]
Myo61F (105434114): myosin-IB isoform X1 [K10356]
105423843: myosin-IIIb-like isoform X1 [K08834; EC 2.7.11.1]
ninaC (105429555): neither inactivation nor afterpotential protein
